A KEGG organism pathway
Organism: Providencia alcalifaciens (Prokaryotes > Bacteria > Enterobacteria > Providencia)
Projected from a reference pathway through KEGG orthologs, so not all of it need apply to this organism.

[Reactions]
* UDP-glucose <=> UDP-glucuronate. UDP-glucose + H2O + 2 NAD+ <=> UDP-glucuronate + 2 NADH + 2 H+ (R00286, EC 1.1.1.22). Catalysed by UDPglucose 6-dehydrogenase: CO695_04790.
* D-Glucose 1-phosphate => UDP-glucose. UTP + D-Glucose 1-phosphate <=> Diphosphate + UDP-glucose (R00289, EC 2.7.7.9). Catalysed by UTP--glucose-1-phosphate uridylyltransferase: galU (CO695_14140).
* 3-Dehydro-L-gulonate => 3-Dehydro-L-gulonate 6-phosphate. 3-Dehydro-L-gulonate + ATP <=> 3-Dehydro-L-gulonate 6-phosphate + ADP (R07127, EC 2.7.1.53). Catalysed by L-xylulokinase: CO695_06735.
* 3-Dehydro-L-gulonate 6-phosphate => L-Xylulose 5-phosphate. 3-Dehydro-L-gulonate 6-phosphate + H+ <=> L-Xylulose 5-phosphate + CO2 (R07125, EC 4.1.1.85). Catalysed by 3-dehydro-L-gulonate-6-phosphate decarboxylase: ulaD (CO695_04590).
* L-Xylulose <=> L-Xylulose 5-phosphate. ATP + L-Xylulose <=> ADP + L-Xylulose 5-phosphate (R01901, EC 2.7.1.53). Catalysed by L-xylulokinase: CO695_06735.
* D-Ribulose 5-phosphate <=> D-Xylulose 5-phosphate (R01529, EC 5.1.3.1). Catalysed by ribulose-phosphate 3-epimerase: CO695_04345.
* D-Ribulose <=> D-Ribulose 5-phosphate. ATP + D-Ribulose <=> ADP + D-Ribulose 5-phosphate (R01526, EC 2.7.1.47). Catalysed by D-ribulokinase: CO695_16210.
* L-Ribulose 5-phosphate <=> L-Xylulose 5-phosphate (R03244, EC 5.1.3.22). Catalysed by L-ribulose-5-phosphate 3-epimerase: CO695_06740.
* L-Ribulose 5-phosphate <=> D-Xylulose 5-phosphate (R05850, EC 5.1.3.4). Catalysed by L-ribulose-5-phosphate 4-epimerase: araD (CO695_06770).
* Ribitol <=> D-Ribulose. Ribitol + NAD+ <=> D-Ribulose + NADH + H+ (R01895, EC 1.1.1.56). Catalysed by ribitol 2-dehydrogenase: CO695_16205.

Name of this pathway: Pentose and glucuronate interconversions - Providencia alcalifaciens
KEGG pathway pala00040
Class: Metabolism > Carbohydrate metabolism
